Path2Models BMID000000140358: Valine, leucine and isoleucine biosynthesis
Organism: Xanthomonas campestris pv. vesicatoria (strain 85-10)
24 reactions and 24 genes.
The model assigns no subsystems; reactions are grouped by the KEGG pathway of their KEGG reaction, so a group may be only a fragment of its pathway. Arrows are two-way because the pipeline did not curate directions.

reaction | equation | compartment | EC | gene rule | PMID
R03898 | H2O + citraconate(2-) ⇌ D-erythro-3-methylmalate(2-) | intracellular | 4.2.1.35 | XCV3585 or XCV3586 | -
(2R,3S)-3-methylmalate:NAD+ oxidoreductase | NADH(2-) + CO(2) + 2-oxobutanoate ⇌ D-erythro-3-methylmalate(2-) + NAD(+) | intracellular | 1.1.1.85, 1.1.1.n5 | XCV3584 | -
L-leucine:NAD+ oxidoreductase (deaminating) | H(+) + NADH(2-) + NH4(+) + 4-methyl-2-oxopentanoate ⇌ L-leucine zwitterion + H2O + NAD(+) | intracellular | 1.4.1.9 | XCV1403 or XCV0958 or MetaCyc_GJF8_1443_MONOMER | -
L-Leucine:2-oxoglutarate aminotransferase | 4-methyl-2-oxopentanoate + L-glutamate ⇌ L-leucine zwitterion + 2-oxoglutarate | intracellular | 2.6.1.42, 2.6.1.6, 2.6.1.67 | XCV0958 or XCV1403 or MetaCyc_GJF8_973_MONOMER | -
L-Valine:2-oxoglutarate aminotransferase | 3-methyl-2-oxobutanoate + L-glutamate ⇌ L-valine zwitterion + 2-oxoglutarate | intracellular | 2.6.1.42, 2.6.1.6 | XCV0958 or XCV1403 or XCV3622 or MetaCyc_GJF8_973_MONOMER | -
L-Isoleucine:2-oxoglutarate aminotransferase | 2-oxoglutarate + L-isoleucine zwitterion ⇌ (S)-3-methyl-2-oxovalerate + L-glutamate | intracellular | 2.6.1.42, 2.6.1.67 | XCV0958 or XCV1403 or MetaCyc_GJF8_973_MONOMER | -
(R)-2,3-Dihydroxy-3-methylpentanoate hydro-lyase | H2O + (S)-3-methyl-2-oxovalerate ⇌ (2R,3R)-2,3-dihydroxy-3-methylpentanoate | intracellular | 4.2.1.9 | XCV0357 or MetaCyc_GJF8_363_MONOMER | -
(R)-2,3-Dihydroxy-3-methylpentanoate:NADP+ oxidoreductase (isomerizing) | H(+) + (R)-3-hydroxy-3-methyl-2-oxopentanoate + NADPH ⇌ (2R,3R)-2,3-dihydroxy-3-methylpentanoate + NADP(+) | intracellular | 1.1.1.86 | XCV3579 | -
(R)-2,3-Dihydroxy-3-methylbutanoate:NADP+ oxidoreductase (isomerizing) | H(+) + 3-hydroxy-3-methyl-2-oxobutanoate + NADPH ⇌ NADP(+) + 2,3-dihydroxy-3-methylbutanoate | intracellular | 1.1.1.86 | XCV3579 | -
2,3-Dihydroxy-3-methylbutanoate hydro-lyase | 2,3-dihydroxy-3-methylbutanoate ⇌ H2O + 3-methyl-2-oxobutanoate | intracellular | 4.2.1.9 | XCV0357 or MetaCyc_GJF8_363_MONOMER | -
acetyl-CoA:3-methyl-2-oxobutanoate C-acetyltransferase (thioester-hydrolysing, carboxymethyl-forming) | H2O + acetyl-CoA(4-) + 3-methyl-2-oxobutanoate ⇌ H(+) + CoA + (2S)-2-isopropylmalate(2-) | intracellular | 2.3.3.13, 4.1.3.12 | XCV3583 or MetaCyc_GJF8_3686_MONOMER | -
2-Isopropylmalate hydro-lyase | (2S)-2-isopropylmalate(2-) ⇌ 2-isopropylmaleate(2-) + H2O | intracellular | 4.2.1.33 | XCV3585 or XCV3586 or MetaCyc_GJF8_3688_MONOMER or MetaCyc_GJF8_3689_MONOMER | -
3-Isopropylmalate hydro-lyase | (2R,3S)-3-isopropylmalate(2-) ⇌ 2-isopropylmaleate(2-) + H2O | intracellular | 4.2.1.33 | XCV3585 or XCV3586 or MetaCyc_GJF8_3688_MONOMER or MetaCyc_GJF8_3689_MONOMER | -
L-Valine:pyruvate aminotransferase | 3-methyl-2-oxobutanoate + L-alanine zwitterion ⇌ L-valine zwitterion + pyruvate | intracellular | 2.6.1.66 | XCV3622 or XCV0958 or XCV1403 | -
pyruvate:2-oxobutanoate acetaldehydetransferase (decarboxylating) | H(+) + 2-oxobutanoate + pyruvate ⇌ (S)-2-hydroxy-2-ethyl-3-oxobutanoate + CO(2) | intracellular | 2.2.1.6, 4.1.3.18 | XCV3580 or XCV3581 or MetaCyc_GJF8_3684_MONOMER or MetaCyc_GJF8_3683_MONOMER | -
(S)-2-Aceto-2-hydroxybutanoate:NADP+ oxidoreductase (isomerizing) | (S)-2-hydroxy-2-ethyl-3-oxobutanoate ⇌ (R)-3-hydroxy-3-methyl-2-oxopentanoate | intracellular | 1.1.1.86, 5.4.99.3 | XCV3579 | -
pyruvate:pyruvate acetaldehydetransferase (decarboxylating) | H(+) + 2 pyruvate ⇌ CO(2) + 2-acetyllactate | intracellular | 2.2.1.6, 4.1.3.18 | XCV3580 or XCV3581 or MetaCyc_GJF8_3684_MONOMER or MetaCyc_GJF8_3683_MONOMER | -
2-Acetolactate methylmutase | 3-hydroxy-3-methyl-2-oxobutanoate ⇌ 2-acetyllactate | intracellular | 1.1.1.86, 5.4.99.3 | XCV3579 | -
R01652 | H(+) + (2S)-2-isopropyl-3-oxosuccinate(2-) ⇌ CO(2) + 4-methyl-2-oxopentanoate | intracellular | 1.1.1.85 | XCV3584 | -
L-Valine:NAD+ oxidoreductase(deaminating) | H(+) + NADH(2-) + NH4(+) + 3-methyl-2-oxobutanoate ⇌ L-valine zwitterion + H2O + NAD(+) | intracellular | 1.4.1.23, 1.4.1.9 | XCV1403 or XCV0958 or XCV3622 | -
3-Isopropylmalate:NAD+ oxidoreductase | H(+) + NADH(2-) + (2S)-2-isopropyl-3-oxosuccinate(2-) ⇌ NAD(+) + (2R,3S)-3-isopropylmalate(2-) | intracellular | 1.1.1.85 | XCV3584 or MetaCyc_GJF8_3687_MONOMER | -
L-Isoleucine:NAD+ oxidoreductase(deaminating) | H2O + L-isoleucine zwitterion + NAD(+) ⇌ H(+) + NADH(2-) + NH4(+) + (S)-3-methyl-2-oxovalerate | intracellular | 1.4.1.9 | XCV1403 or XCV0958 | -
L-threonine ammonia-lyase (2-oxobutanoate-forming) | NH4(+) + 2-oxobutanoate ⇌ L-threonine zwitterion | intracellular | 4.3.1.19 | XCV0394 or XCV3582 or MetaCyc_GJF8_400_MONOMER or MetaCyc_GJF8_3685_MONOMER | -
(R)-2-Methylmalate hydro-lyase | H2O + citraconate(2-) ⇌ D-citramalate(2-) | intracellular | 4.2.1.35 | XCV3585 or XCV3586 | -